XMP biosynthesis via salvage pathway in Enterococcus gallinarum

Class: Purine metabolism. Proteins placed by automatic annotation (unreviewed entries).

Sub-pathway: XMP from xanthine
Step 1 of 1: xanthine phosphoribosyltransferase (EC 2.4.2.22). Genes: xpt (NCTC12360_01016, A0A1L8TUT3)
  XMP + diphosphate = xanthine + 5-phospho-alpha-D-ribose 1-diphosphate [RHEA:10800]
